Organism: Trifolium pratense
Source: MapMan bin assignment (PLAZA 5.0)

Genes assigned to this bin (1):
- TPR.G21046

MapMan bin: Protein biosynthesis > mRNA quality control > NMD Nonsense-Mediated Decay > SMG1C protein kinase complex > component SMG8
Identifier: 17.3.2.2.2
Parent bin: Protein biosynthesis > mRNA quality control > NMD Nonsense-Mediated Decay > SMG1C protein kinase complex
